Organism: Oryza alta
Source: MapMan bin assignment (PLAZA 5.0)

Genes assigned to this bin (1):
- GWHGAZTO092597

MapMan bin: Protein homeostasis > ubiquitin-proteasome system > ubiquitin-fold protein conjugation > ubiquitin conjugation (ubiquitylation) > ubiquitin-ligase E3 activities > RBR-type E3 ligase activities > E3 ubiquitin ligase (RBR-Helicase)
Identifier: 19.2.2.1.4.4.3
Parent bin: Protein homeostasis > ubiquitin-proteasome system > ubiquitin-fold protein conjugation > ubiquitin conjugation (ubiquitylation) > ubiquitin-ligase E3 activities > RBR-type E3 ligase activities
